Glycolysis / Gluconeogenesis in unclassified Lachnospiraceae (metagenomic species pangenome msp_1124)
Subsystem of Gut microbiome atlas model msp_1124, a genome-scale metabolic model of unclassified Lachnospiraceae (metagenomic species pangenome msp_1124). It holds 11 reactions.
The model file names no subsystems; reactions are grouped by the subsystem or pathway that their identifiers have in BiGG, VMH, KEGG or MetaCyc, so a group may be only a fragment of its pathway.

- ATP + Oxaloacetate + H+ → ADP + CO2 + Phosphoenolpyruvate in the cytosol. ATP:oxaloacetate carboxy-lyase (transphosphorylating) (EC 4.1.1.49), no gene assigned.
- ADP + Phosphoenolpyruvate → ATP + Pyruvate in the cytosol. ATP:pyruvate O2-phosphotransferase (EC 2.7.1.40), no gene assigned.
- Pyruvate + TPP + H+ → CO2 + 2-Hydroxyethyl-ThPP in the cytosol. pyruvate:thiamin diphosphate acetaldehydetransferase (EC 1.2.4.1, 2.2.1.6, 4.1.1.1), no gene assigned.
- 2-Phospho-D-glycerate ⇌ H2O + Phosphoenolpyruvate in the cytosol. 2-Phospho-D-glycerate hydro-lyase (EC 4.2.1.11), no gene assigned.
- Glucose-1-phosphate ⇌ D-glucose-6-phosphate in the cytosol. alpha-D-Glucose 1-phosphate 1,6-phosphomutase (EC 5.4.2.2, 5.4.2.5), no gene assigned.
- Glyceraldehyde3-phosphate ⇌ Glycerone-phosphate in the cytosol. D-Glyceraldehyde-3-phosphate ketol-isomerase (EC 5.3.1.1), no gene assigned.
- NAD + Phosphate + Glyceraldehyde3-phosphate ⇌ NADH + 1,3-Bisphospho-D-glycerate in the cytosol. D-Glyceraldehyde-3-phosphate:NAD+ oxidoreductase(phosphorylating) (EC 1.2.1.12, 1.2.1.13, 1.2.1.59), no gene assigned.
- ADP + 1,3-Bisphospho-D-glycerate → ATP + H+ + 3-Phosphoglycerate in the cytosol. ATP:3-phospho-D-glycerate 1-phosphotransferase (EC 2.7.2.3), no gene assigned.
- 2-Phospho-D-glycerate ⇌ 3-Phosphoglycerate in the cytosol. 2-Phospho-D-glycerate 2,3-phosphomutase (EC 5.4.2.1, 5.4.2.4), no gene assigned.
- D-Glucose ⇌ beta-D-Glucose in the cytosol. alpha-D-Glucose 1-epimerase (EC 5.1.3.3), no gene assigned.
- ATP + beta-D-Glucose → ADP + beta-D-Glucose 6-phosphate in the cytosol. ATP:D-glucose 6-phosphotransferase (EC 2.7.1.1, 2.7.1.2), no gene assigned.